Organism: Fimbriimonas ginsengisoli Gsoil 348 GSoil 348, genome GCF_000724625.1 (Other_Bacteria); 2 of 37 orthologous groups of one pathway present.

- MltE, Lytic murein transglycosylase or regulatory protein (may contain LysM/invasin domain), includes type III secretion system proteins IagB/IpgF/YsaH (COG0741): OP10G_RS09820 (WP_025226066.1, 161 aa), OP10G_RS24270 (WP_025226403.1, 340 aa), OP10G_RS24410 (WP_052547684.1, 315 aa)
- YopM, Type III secretion system effector YopM, contains leucine-rich repeats (COG4886): OP10G_RS24190 (WP_025226534.1, 545 aa)
Not found in this genome: FlgN (COG3418), LcrH (COG6021), LcrQ (COG6030), SctA (COG6009), SctB (COG6010), SctD (COG6011), SctE (COG5613), SctF (COG6012), SctG (COG3126), SctI (COG6013), SctJ (COG4669), SctK (COG6014), SctL (COG1317), SctN (COG1157), SctO (COG6015), SctP (COG6016), SctQ (COG1886), SctR (COG4790), SctS (COG4794), SctT (COG4791), SctU (COG4792), SctV (COG4789), SctW (COG6017), SycN (COG6023), TyeA (COG6024), YlqH (COG2257), YopE (COG6025), YopH (COG5599), YopP (COG6026), YopR (COG6028), YopT (COG6029), YscB (COG6020), YscE (COG6019), YscG (COG6018), YscX (COG6022)

Pathway or system: Type III secretion system.
